Organism: Populus trichocarpa
Source: MapMan bin assignment (PLAZA 5.0)

QE/qZ-type (12):
cemA LOC112323273 LOC18094985 LOC18098934 LOC18107888 LOC7462609 LOC7463155 LOC7474648 LOC7487233 LOC7489733 Potri.013G036201 Potri.016G094100

QH-type antenna (3):
LOC7481696, LOC7478519, LOC18095938

MapMan bin: Photosynthesis > photophosphorylation > photosystem II > photosynthetic acclimation > non-photochemical quenching (NPQ)
Identifier: 1.1.1.5.3
Parent bin: Photosynthesis > photophosphorylation > photosystem II > photosynthetic acclimation
Child terms with annotated genes: Photosynthesis > photophosphorylation > photosystem II > photosynthetic acclimation > non-photochemical quenching (NPQ) > qE/qZ-type quenching (12); Photosynthesis > photophosphorylation > photosystem II > photosynthetic acclimation > non-photochemical quenching (NPQ) > qH-type antenna quenching (3)
